AGORA2 Propionibacterium propionicum F0230a: Cell wall biosynthesis
Organism: Propionibacterium propionicum F0230a
47 reactions and 29 genes.
Reactions are grouped by the subsystem they have in other AGORA2 strains.

reaction | equation | compartment | EC | gene rule | PMID
R07384 | CMP + 2 H+ + Plasmenylethanolamine <=> 1-Alkenyl-2-acylglycerol + CDP-ethanolamine(1-) | cytoplasm | - | g.27741.CDS.1385 | -
CDP-glycerol polyglycerophosphate glycerophosphotransferase | N-Acetyl-beta-D-mannosaminyl-1,4-N-acetyl-D- glucosaminyldiphosphoundecaprenol + 45 CDPglycerol <=> 45 CMP + 45 H+ + Prenol-45n teichoic acid | cytoplasm | - | - | -
D-alanine-polyphosphoribitol ligase | 45 D-alanine + 45 ATP + Prenol-45n teichoic acid => 45 AMP + 45 H2O + 45 Diphosphate + Prenol-45n teichoic acid-alanine substituted | cytoplasm | - | g.27741.CDS.2976 and g.27741.CDS.2984 and g.27741.CDS.3060 and g.27741.CDS.3005 | -
Teichoic acid D-alanine substituted export | Peptidoglycan polymer (n-1 subunits) + Prenol-45n teichoic acid-alanine substituted <=> glycerol teichoic acid (n=45), linked, D-ala substituted + Undecaprenyl phosphate | cytoplasm | - | unknown gene and g.27741.CDS.2072 | -
UDP-N-acetylglucosamine:undecaprenylphosphate N-acetylglucosamine -1-phosphate transferase | UDP-N-acetyl-alpha-D-glucosamine(2-) + Undecaprenyl phosphate => UMP + Undecaprenyl diphospho N-acetyl-glucosamine | cytoplasm | 2.7.8.33 | g.27741.CDS.1193 | -
Minor teichoic acid synthesis (n=30) | H2O + 30 UDP-N-acetyl-D-galactosamine(2-) + 30 UDPglucose <=> minor teichoic acid (acetylgalactosamine glucose phosphate, n=30) + 30 UDP + 30 UMP | cytoplasm | - | - | -
phospho-N-acetylmuramoyl-pentapeptide-transferase (gamma-glutamate) | UDP-N-acetylmuramoyl-L-alanyl-gamma-D-glutamyl-L-lysyl-D-alanyl-D-alanine + Undecaprenyl phosphate => Undecaprenyl-diphospho-N-acetylmuramoyl-L-alanyl-gamma-D-glutamyl-L-lysyl-D-alanyl-D-alanine + UMP | cytoplasm | 2.7.8.13 | g.27741.CDS.1385 | -
UDP-N-acetylglucosamine-N-acetylmuramyl-(pentapeptide)pyrophosphoryl-undecaprenol N-acetylglucosamine transferase | Undecaprenyl-diphospho-N-acetylmuramoyl-L-alanyl-gamma-D-glutamyl-L-lysyl-D-alanyl-D-alanine + UDP-N-acetyl-alpha-D-glucosamine(2-) => H+ + Undecaprenyl-diphospho-N-acetylmuramoyl-(N-acetylglucosamine)-L-alanyl-gamma-D-glutamyl-L-lysyl-D-alanyl-D-alanine + UDP | cytoplasm | 2.4.1.227 | g.27741.CDS.1476 | -
glutamine synthetase (uaaGgla) | ATP + Ammonium + Undecaprenyl-diphospho-N-acetylmuramoyl-(N-acetylglucosamine)-L-alanyl-gamma-D-glutamyl-L-lysyl-D-alanyl-D-alanine => ADP + H+ + phosphate + Undecaprenyl-diphospho-N-acetylmuramoyl-(N-acetylglucosamine)-L-alanyl-D-isoglutaminyl-L-lysyl-D-alanyl-D-alanine | cytoplasm | 6.3.1.2 | g.27741.CDS.2663 or g.27741.CDS.1032 or g.27741.CDS.961 | -
phospho-N-acetylmuramoyl-pentapeptide-transferase (meso-2,6-diaminopimelate) | Undecaprenyl phosphate + UDP-N-acetylmuramoyl-L-alanyl-D-glutamyl-meso-2,6-diaminopimeloyl-D-alanyl-D-alanine => Undecaprenyl-diphospho-N-acetylmuramoyl-L-alanyl-D-glutamyl-meso-2,6-diaminopimeloyl-D-alanyl-D-alanine + UMP | cytoplasm | 2.7.8.13 | g.27741.CDS.1385 | -
UDP-N-acetylglucosamine-N-acetylmuramyl-(pentapeptide)pyrophosphoryl-undecaprenol N-acetylglucosamine transferase | UDP-N-acetyl-alpha-D-glucosamine(2-) + Undecaprenyl-diphospho-N-acetylmuramoyl-L-alanyl-D-glutamyl-meso-2,6-diaminopimeloyl-D-alanyl-D-alanine => H+ + Undecaprenyl-diphospho-N-acetylmuramoyl-(N-acetylglucosamine)-L-ala-D-glu-meso-2,6-diaminopimeloyl-D-ala-D-ala + UDP | cytoplasm | 2.4.1.227 | g.27741.CDS.1476 | -
glutamine synthetase (uaagmda) | ATP + Ammonium + Undecaprenyl-diphospho-N-acetylmuramoyl-(N-acetylglucosamine)-L-ala-D-glu-meso-2,6-diaminopimeloyl-D-ala-D-ala => ADP + H+ + phosphate + Undecaprenyl-diphospho-N-acetylmuramoyl-(N-acetylglucosamine)-L-alanyl-D-glutaminyl-meso-2,6-diaminopimeloyl-D-alanyl-D-alanine | cytoplasm | 6.3.1.2 | g.27741.CDS.961 or g.27741.CDS.2663 or g.27741.CDS.1032 | -
Peptidoglycan subunit synthesis | Peptidoglycan polymer (n-1 subunits) + H+ + Undecaprenyl-diphospho-N-acetylmuramoyl-(N-acetylglucosamine)-L-ala-D-glu-meso-2,6-diaminopimeloyl-D-ala-D-ala => Peptidoglycan polymer (n subunits) + CO2 + Undecaprenyl diphosphate | cytoplasm | - | g.27741.CDS.3072 or g.27741.CDS.2983 or g.27741.CDS.602 | -
undecaprenyl-diphosphatase | H2O + Undecaprenyl diphosphate => H+ + phosphate + Undecaprenyl phosphate | cytoplasm | 3.6.1.27 | g.27741.CDS.2931 | -
Teichoic acid glucose substituted export | Peptidoglycan polymer (n-1 subunits) + Prenol-45n teichoic acid-glucose substituted <=> glycerol teichoic acid (n=45), linked, glucose substituted + Undecaprenyl phosphate | cytoplasm | - | unknown gene and g.27741.CDS.2072 | -
Teichoic acid unsubstituted export | Peptidoglycan polymer (n-1 subunits) + Prenol-45n teichoic acid <=> glycerol teichoic acid (n=45), linked, unsubstituted + Undecaprenyl phosphate | cytoplasm | - | g.27741.CDS.2072 and unknown gene | -
Polyglycerol-phosphate alpha-glucosyltransferase | Prenol-45n teichoic acid + 45 UDPglucose <=> 45 H+ + Prenol-45n teichoic acid-glucose substituted + 45 UDP | cytoplasm | - | - | -
Ethanolamine ammonia-lyase | Ethanolamine => Acetaldehyde + Ammonium | cytoplasm | 4.3.1.7 | g.27741.CDS.464 | -
Ethanolamine phosphorylase | Ethanolamine + phosphate => (2-Aminoethyl)phosphonate + Hydrogen peroxide | cytoplasm | 4.99.1.- | g.27741.CDS.1707 or g.27741.CDS.1111 or g.27741.CDS.214 | -
glucosamine-1-phosphate N-acetyltransferase | Acetyl-CoA + D-Glucosamine 1-phosphate => N-Acetyl-D-glucosamine 1-phosphate + CoA + H+ | cytoplasm | 2.3.1.157 | 767029.3.548_5_4.peg | -
glutamine synthetase (uaaAgld) | ATP + Ammonium + Undecaprenyl-diphospho-N-acetylmuramoyl-(N-acetylglucosamine)-L-alanyl-D-glutamyl-L-lysyl-D-alanyl-D-alanine => ADP + H+ + phosphate + Undecaprenyl-diphospho-N-acetylmuramoyl-(N-acetylglucosamine)-L-alanyl-D-glutaminyl-L-lysyl-D-alanyl-D-alanine | cytoplasm | 6.3.1.2 | g.27741.CDS.2663 or g.27741.CDS.1032 or g.27741.CDS.961 | -
phosphoglucosamine mutase | D-Glucosamine 1-phosphate <=> D-Glucosamine 6-phosphate | cytoplasm | 5.4.2.10 | 767029.3.2118_3.peg | -
Myristoyl-lipoteichoic acid synthesis n=24 unlinked D-alanine substituted | 24 D-alanine + 24 ATP + Myristoyllipoteichoic acid (n=24), linked, unsubstituted => 24 AMP + 24 H2O + Myristoyllipoteichoic acid (n=24), linked, D-alanine substituted + 24 Diphosphate | cytoplasm | - | g.27741.CDS.3060 | -
Palmitoyl-lipoteichoic acid synthesis n=24 unlinked D-alanine substituted | 24 D-alanine + 24 ATP + Palmitoyllipoteichoic acid (n=24), linked, unsubstituted => 24 AMP + 24 H2O + Palmitoyllipoteichoic acid (n=24), linked, D-alanine substituted + 24 Diphosphate | cytoplasm | - | g.27741.CDS.3060 | -
Stearoyl-lipoteichoic acid synthesis n=24 unlinked D-alanine substituted | 24 D-alanine + 24 ATP + Stearoyllipoteichoic acid (n=24), linked, unsubstituted => 24 AMP + 24 H2O + 24 Diphosphate + Stearoyllipoteichoic acid (n=24), linked, D-alanine substituted | cytoplasm | - | g.27741.CDS.3060 | -
Anteisopentadecanoyl-lipoteichoic acid synthesis n=24 unlinked D-alanine substituted | Anteisopentadecanoyllipoteichoic acid (n=24), linked, unsubstituted + 24 D-alanine + 24 ATP => Anteisopentadecanoyllipoteichoic acid (n=24), linked, D-alanine substituted + 24 AMP + 24 H2O + 24 Diphosphate | cytoplasm | - | g.27741.CDS.3060 | -
Anteisoheptadecanoyl-lipoteichoic acid synthesis n=24 unlinked D-alanine substituted | Anteisoheptadecanoyllipoteichoic acid (n=24), linked, unsubstituted + 24 D-alanine + 24 ATP => Anteisoheptadecanoyllipoteichoic acid (n=24), linked, D-alanine substituted + 24 AMP + 24 H2O + 24 Diphosphate | cytoplasm | - | g.27741.CDS.3060 | -
Isotetradecanoyl-lipoteichoic acid synthesis n=24 unlinked D-alanine substituted | 24 D-alanine + 24 ATP + Isotetradecanoyllipoteichoic acid (n=24), linked, unsubstituted => 24 AMP + 24 H2O + Isotetradecanoyllipoteichoic acid (n=24), linked, D-alanine substituted + 24 Diphosphate | cytoplasm | - | g.27741.CDS.3060 | -
Isopentadecanoyl-lipoteichoic acid synthesis n=24 unlinked D-alanine substituted | 24 D-alanine + 24 ATP + Isopentadecanoyllipoteichoic acid (n=24), linked, unsubstituted => 24 AMP + 24 H2O + Isopentadecanoyllipoteichoic acid (n=24), linked, D-alanine substituted + 24 Diphosphate | cytoplasm | - | g.27741.CDS.3060 | -
Isohexadecanoyl-lipoteichoic acid synthesis n=24 unlinked D-alanine substituted | 24 D-alanine + 24 ATP + Isohexadecanoyllipoteichoic acid (n=24), linked, unsubstituted => 24 AMP + 24 H2O + Isohexadecanoyllipoteichoic acid (n=24), linked, D-alanine substituted + 24 Diphosphate | cytoplasm | - | g.27741.CDS.3060 | -
Isoheptadecanoyl-lipoteichoic acid synthesis n=24 unlinked D-alanine substituted | 24 D-alanine + 24 ATP + Isoheptadecanoyllipoteichoic acid (n=24), linked, unsubstituted => 24 AMP + 24 H2O + Isoheptadecanoyllipoteichoic acid (n=24), linked, D-alanine substituted + 24 Diphosphate | cytoplasm | - | g.27741.CDS.3060 | -
myristoyl-lipoteichoic acid synthesis (n=24), linked, N-acetylglucosamine substituted | Myristoyllipoteichoic acid (n=24), linked, unsubstituted + 24 UDP-N-acetyl-alpha-D-glucosamine(2-) <=> 24 H+ + Myristoyllipoteichoic acid (n=24), linked, N-acetyl-D-glucosamine + 24 UDP | cytoplasm | 2.7.8.- | g.27741.CDS.1193 | -
palmitoyl-lipoteichoic acid synthesis (n=24), linked, N-acetylglucosamine substituted | Palmitoyllipoteichoic acid (n=24), linked, unsubstituted + 24 UDP-N-acetyl-alpha-D-glucosamine(2-) <=> 24 H+ + Palmitoyllipoteichoic acid (n=24), linked, N-acetyl-D-glucosamine + 24 UDP | cytoplasm | 2.7.8.- | g.27741.CDS.1193 | -
stearoyl-lipoteichoic acid synthesis (n=24), linked, N-acetylglucosamine substituted | Stearoyllipoteichoic acid (n=24), linked, unsubstituted + 24 UDP-N-acetyl-alpha-D-glucosamine(2-) <=> 24 H+ + Stearoyllipoteichoic acid (n=24), linked, N-acetyl-D-glucosamine + 24 UDP | cytoplasm | 2.7.8.- | g.27741.CDS.1193 | -
anteisopentadecanoyl-lipoteichoic acid synthesis (n=24), linked, N-acetylglucosamine substituted | Anteisopentadecanoyllipoteichoic acid (n=24), linked, unsubstituted + 24 UDP-N-acetyl-alpha-D-glucosamine(2-) <=> Anteisopentadecanoyllipoteichoic acid (n=24), linked, N-acetyl-D-glucosamine + 24 H+ + 24 UDP | cytoplasm | 2.7.8.- | g.27741.CDS.1193 | -
anteisoheptadecanoyl-lipoteichoic acid synthesis (n=24), linked, N-acetylglucosamine substituted | Anteisoheptadecanoyllipoteichoic acid (n=24), linked, unsubstituted + 24 UDP-N-acetyl-alpha-D-glucosamine(2-) <=> Anteisoheptadecanoyllipoteichoic acid (n=24), linked, N-acetyl-D-glucosamine + 24 H+ + 24 UDP | cytoplasm | 2.7.8.- | g.27741.CDS.1193 | -
isotetradecanoyl-lipoteichoic acid synthesis (n=24), linked, N-acetylglucosamine substituted | Isotetradecanoyllipoteichoic acid (n=24), linked, unsubstituted + 24 UDP-N-acetyl-alpha-D-glucosamine(2-) <=> 24 H+ + Isotetradecanoyllipoteichoic acid (n=24), linked, N-acetyl-D-glucosamine + 24 UDP | cytoplasm | 2.7.8.- | g.27741.CDS.1193 | -
isopentadecanoyl-lipoteichoic acid synthesis (n=24), linked, N-acetylglucosamine substituted | Isopentadecanoyllipoteichoic acid (n=24), linked, unsubstituted + 24 UDP-N-acetyl-alpha-D-glucosamine(2-) <=> 24 H+ + Isopentadecanoyllipoteichoic acid (n=24), linked, N-acetyl-D-glucosamine + 24 UDP | cytoplasm | 2.7.8.- | g.27741.CDS.1193 | -
isohexadecanoyl-lipoteichoic acid synthesis (n=24), linked, N-acetylglucosamine substituted | Isohexadecanoyllipoteichoic acid (n=24), linked, unsubstituted + 24 UDP-N-acetyl-alpha-D-glucosamine(2-) <=> 24 H+ + Isohexadecanoyllipoteichoic acid (n=24), linked, N-acetyl-D-glucosamine + 24 UDP | cytoplasm | 2.7.8.- | g.27741.CDS.1193 | -
isoheptadecanoyl-lipoteichoic acid synthesis (n=24), linked, N-acetylglucosamine substituted | Isoheptadecanoyllipoteichoic acid (n=24), linked, unsubstituted + 24 UDP-N-acetyl-alpha-D-glucosamine(2-) <=> 24 H+ + Isoheptadecanoyllipoteichoic acid (n=24), linked, N-acetyl-D-glucosamine + 24 UDP | cytoplasm | 2.7.8.- | g.27741.CDS.1193 | -
UDP-N-acetylenolpyruvoylglucosamine reductase | H+ + NADPH + UDP-N-acetyl-3-O-(1-carboxyvinyl)-D-glucosamine => NADP+ + UDP-N-acetylmuramate | cytoplasm | 1.1.1.158 | g.27741.CDS.2024 | -
UDP-N-acetylmuramoyl-L-alanine synthetase | L-alanine + ATP + UDP-N-acetylmuramate => ADP + H+ + phosphate + UDP-N-acetylmuramoyl-L-alanine | cytoplasm | 6.3.2.8 | g.27741.CDS.1631 | -
UDP-N-acetylmuramoyl-L-alanyl-D-glutamate synthetase | ATP + D-Glutamate + UDP-N-acetylmuramoyl-L-alanine => ADP + H+ + phosphate + UDP-N-acetylmuramoyl-L-alanyl-D-glutamate | cytoplasm | 6.3.2.9 | g.27741.CDS.1717 | -
UDP-N-acetylmuramoyl-L-alanyl-D-glutamyl-meso-2,6-diaminopimelate synthetase | meso-2,6-Diaminoheptanedioate + ATP + UDP-N-acetylmuramoyl-L-alanyl-D-glutamate => ADP + H+ + phosphate + UDP-N-acetylmuramoyl-L-alanyl-D-gamma-glutamyl-meso-2,6-diaminopimelate | cytoplasm | 6.3.2.13 | g.27741.CDS.1247 | -
UDP-N-acetylmuramoyl-L-alanyl-D-glutamyl-meso-2,6-diaminopimeloyl-D-alanyl-D-alanine synthetase | D-Alanyl-D-alanine + ATP + UDP-N-acetylmuramoyl-L-alanyl-D-gamma-glutamyl-meso-2,6-diaminopimelate => ADP + H+ + phosphate + UDP-N-acetylmuramoyl-L-alanyl-D-glutamyl-meso-2,6-diaminopimeloyl-D-alanyl-D-alanine | cytoplasm | 6.3.2.15 | g.27741.CDS.1096 | -
Undecaprenyl diphosphate synthase | Farnesyl diphosphate + 8 Isopentenyl diphosphate => 8 Diphosphate + Undecaprenyl diphosphate | cytoplasm | 2.5.1.31 | g.27741.CDS.2568 or g.27741.CDS.1049 | -
URFGTT | 2-Octaprenyl-6-methoxy-1,4-benzoquinone + S-Adenosyl-L-methionine => 2-Octaprenyl-3-methyl-6-methoxy-1,4-benzoquinone + S-Adenosyl-L-homocysteine + H+ | cytoplasm | 2.1.1.- | 767029.3.2352_13.peg | -

Genes: g.27741.CDS.1193, g.27741.CDS.2976, g.27741.CDS.2984, g.27741.CDS.3060, g.27741.CDS.3005, g.27741.CDS.1385, g.27741.CDS.464, g.27741.CDS.1707, g.27741.CDS.1111, g.27741.CDS.214, 767029.3.548_5_4.peg, g.27741.CDS.2663, g.27741.CDS.1032, g.27741.CDS.961, g.27741.CDS.3072, g.27741.CDS.2983, g.27741.CDS.602, 767029.3.2118_3.peg, g.27741.CDS.2072, g.27741.CDS.1247, g.27741.CDS.1476, g.27741.CDS.1717, g.27741.CDS.1631, g.27741.CDS.2024, g.27741.CDS.2931, g.27741.CDS.2568, g.27741.CDS.1049, g.27741.CDS.1096, 767029.3.2352_13.peg